Pathway: Base excision repair - Micromonas pusilla
KEGG pathway mpp03410
Organism: Micromonas pusilla (Eukaryotes > Plants > Green algae > Mamiellophyceae)
Genes are placed on KEGG's reference pathway by orthology. The organism may not use every step.
Class: Genetic Information Processing > Replication and repair

Genes:
  MICPUCDRAFT_22516: uncharacterized protein [K03660; EC 3.2.2.-, 4.2.99.18]
  MICPUCDRAFT_30626: uncharacterized protein [K10773; EC 3.2.2.-, 4.2.99.18]
  MICPUCDRAFT_5738: uncharacterized protein [K10773; EC 3.2.2.-, 4.2.99.18]
  MICPUCDRAFT_6525: uncharacterized protein [K10773; EC 3.2.2.-, 4.2.99.18]
  MICPUCDRAFT_20077: uncharacterized protein [K03648; EC 3.2.2.27]
  MICPUCDRAFT_40419: uncharacterized protein [K03575; EC 3.2.2.31]
  MICPUCDRAFT_49502: uncharacterized protein [K10801; EC 3.2.2.-]
  MICPUCDRAFT_5836: uncharacterized protein [K10771; EC 3.1.11.2]
  MICPUCDRAFT_58808: uncharacterized protein [K08073; EC 3.1.3.32, 2.7.1.78]
  MICPUCDRAFT_1434: uncharacterized protein [K10862; EC 3.1.4.-]
  MICPUCDRAFT_45770: uncharacterized protein [K03512; EC 2.7.7.7, 4.2.99.-]
  MICPUCDRAFT_28995: uncharacterized protein [K10863; EC 3.6.1.70, 3.6.1.71, 3.6.1.72]
  MICPUCDRAFT_46825: uncharacterized protein [K02327; EC 2.7.7.7]
  MICPUCDRAFT_19376: uncharacterized protein [K02328]
  MICPUCDRAFT_57378: uncharacterized protein [K03505]
  MICPUCDRAFT_51203: uncharacterized protein [K02324; EC 2.7.7.7]
  MICPUCDRAFT_58339: uncharacterized protein [K02325; EC 2.7.7.7]
  MICPUCDRAFT_33859: uncharacterized protein [K04802]
  MICPUCDRAFT_60700: uncharacterized protein [K10754]
  MICPUCDRAFT_14557: uncharacterized protein [K10755]
  RFC2 (MICPUCDRAFT_70656): replication factor c, subunit 2 [K10755]
  MICPUCDRAFT_18270: uncharacterized protein [K10756]
  MICPUCDRAFT_18318: uncharacterized protein [K10756]
  MICPUCDRAFT_4172: uncharacterized protein [K04799; EC 3.1.-.-]
  MICPUCDRAFT_16166: uncharacterized protein [K10747; EC 6.5.1.1, 6.5.1.6, 6.5.1.7]
  MICPUCDRAFT_43803: uncharacterized protein [K10563; EC 3.2.2.23, 4.2.99.18]
  MICPUCDRAFT_11487: uncharacterized protein [K01247; EC 3.2.2.21]
  MICPUCDRAFT_46607: uncharacterized protein [K02335; EC 2.7.7.7]
